A KEGG organism pathway
Organism: Azoarcus sp. DD4 (Prokaryotes > Bacteria > Betaproteobacteria > Azoarcus)
Genes are placed on KEGG's reference pathway by orthology. The organism may not use every step.

## Genes
  CJ010_07000: membrane-bound O-acyltransferase family protein [K19294]
  CJ010_20095: sugar transferase [K21001]
  cysE (CJ010_13110): serine O-acetyltransferase [K00640; EC 2.3.1.30]
  cysE (CJ010_03620): serine O-acetyltransferase [K00640; EC 2.3.1.30]
  CJ010_11355: serine acetyltransferase [K00640; EC 2.3.1.30]
  CJ010_14200: glycosyl transferase family 1 [K13657; EC 2.4.1.252]
  CJ010_14190: UDP-glucuronate--glycolipid 2-beta-glucuronosyltransferase [K13659; EC 2.4.1.264]
  CJ010_14210: hypothetical protein [K13663; EC 2.3.1.-]
  CJ010_14180: glycosyltransferase [K13660; EC 2.4.1.-]

The pathway described above: Exopolysaccharide biosynthesis - Azoarcus sp. DD4
KEGG pathway azr00543
Class: Metabolism > Glycan biosynthesis and metabolism
